# MDP0000804580 targets

Organism: Malus domestica
Source: PlantRegMap
Method: promoter scan with the factor's binding motif, no further support

Genes with the motif in their promoter (1009):
MDP0000022745, MDP0000040235, MDP0000040255, MDP0000053083, MDP0000063793, MDP0000073873, MDP0000086882, MDP0000093883, MDP0000118954, MDP0000119154, MDP0000119248, MDP0000119812, MDP0000119941, MDP0000119954, MDP0000119979, MDP0000120328, MDP0000120878, MDP0000121314, MDP0000121657, MDP0000121675, MDP0000121804, MDP0000121850, MDP0000122215, MDP0000122371, MDP0000122414,
MDP0000122582, MDP0000123015, MDP0000123768, MDP0000123797, MDP0000123802, MDP0000124243, MDP0000124584, MDP0000124669, MDP0000124820, MDP0000124959, MDP0000125193, MDP0000125338, MDP0000125360, MDP0000125747, MDP0000125858, MDP0000126347, MDP0000126350, MDP0000126770, MDP0000127031, MDP0000127266, MDP0000127332, MDP0000127531, MDP0000127798, MDP0000127824, MDP0000128295,
MDP0000128309, MDP0000128473, MDP0000128521, MDP0000129082, MDP0000129374, MDP0000129379, MDP0000129470, MDP0000129637, MDP0000129970, MDP0000130267, MDP0000130369, MDP0000130370, MDP0000131235, MDP0000131323, MDP0000131496, MDP0000131978, MDP0000132548, MDP0000132549, MDP0000133284, MDP0000133792, MDP0000134151, MDP0000134343, MDP0000134899, MDP0000134919, MDP0000135552,
MDP0000135620, MDP0000135679, MDP0000135801, MDP0000136957, MDP0000137452, MDP0000137838, MDP0000138163, MDP0000138477, MDP0000138501, MDP0000138634, MDP0000138661, MDP0000138862, MDP0000139143, MDP0000139297, MDP0000139731, MDP0000139852, MDP0000140141, MDP0000140309, MDP0000140550, MDP0000140948, MDP0000141033, MDP0000141429, MDP0000141771, MDP0000142000, MDP0000142312,
MDP0000142416, MDP0000142895, MDP0000143216, MDP0000143603, MDP0000143636, MDP0000143798, MDP0000143896, MDP0000144116, MDP0000144734, MDP0000144960, MDP0000145100, MDP0000145781, MDP0000145906, MDP0000146054, MDP0000146365, MDP0000146680, MDP0000146939, MDP0000147250, MDP0000147526, MDP0000147527, MDP0000147657, MDP0000147740, MDP0000147795, MDP0000147796, MDP0000148410,
MDP0000148680, MDP0000148815, MDP0000149450, MDP0000149730, MDP0000150068, MDP0000150290, MDP0000150382, MDP0000150749, MDP0000151050, MDP0000151113, MDP0000151939, MDP0000152002, MDP0000152705, MDP0000152938, MDP0000153037, MDP0000153039, MDP0000153127, MDP0000153152, MDP0000154237, MDP0000154994, MDP0000155034, MDP0000155057, MDP0000155123, MDP0000155450, MDP0000155696,
MDP0000155770, MDP0000155847, MDP0000155966, MDP0000155974, MDP0000156045, MDP0000156223, MDP0000156241, MDP0000156477, MDP0000156816, MDP0000156841, MDP0000157191, MDP0000157652, MDP0000158709, MDP0000158877, MDP0000159130, MDP0000159240, MDP0000159289, MDP0000159733, MDP0000159899, MDP0000160044, MDP0000160278, MDP0000160580, MDP0000160600, MDP0000160609, MDP0000160706,
MDP0000160989, MDP0000161123, MDP0000161275, MDP0000161317, MDP0000161347, MDP0000161510, MDP0000161881, MDP0000161980, MDP0000162123, MDP0000162310, MDP0000162509, MDP0000162886, MDP0000163248, MDP0000163273, MDP0000163924, MDP0000164277, MDP0000164305, MDP0000164847, MDP0000164966, MDP0000164976, MDP0000165159, MDP0000165386, MDP0000165532, MDP0000165783, MDP0000165865,
MDP0000165953, MDP0000165993, MDP0000166019, MDP0000166302, MDP0000166384, MDP0000166723, MDP0000166915, MDP0000167101, MDP0000167293, MDP0000167482, MDP0000167963, MDP0000168128, MDP0000168343, MDP0000168674, MDP0000168888, MDP0000168989, MDP0000169078, MDP0000169133, MDP0000169327, MDP0000169635, MDP0000170317, MDP0000170968, MDP0000171191, MDP0000171732, MDP0000172245,
MDP0000173092, MDP0000173362, MDP0000173510, MDP0000173537, MDP0000173577, MDP0000173711, MDP0000173822, MDP0000174443, MDP0000174598, MDP0000174630, MDP0000174967, MDP0000176078, MDP0000176144, MDP0000176224, MDP0000176396, MDP0000176401, MDP0000177010, MDP0000177089, MDP0000178012, MDP0000178261, MDP0000178674, MDP0000178896, MDP0000179145, MDP0000179284, MDP0000179415,
MDP0000179739, MDP0000179998, MDP0000180902, MDP0000180913, MDP0000181816, MDP0000182101, MDP0000182105, MDP0000182176, MDP0000182339, MDP0000182426, MDP0000183060, MDP0000183164, MDP0000183640, MDP0000184057, MDP0000184071, MDP0000184140, MDP0000184285, MDP0000185222, MDP0000185280, MDP0000186269, MDP0000186455, MDP0000186866, MDP0000186964, MDP0000187053, MDP0000187629,
MDP0000188214, MDP0000188711, MDP0000189292, MDP0000189347, MDP0000189666, MDP0000190033, MDP0000190060, MDP0000190275, MDP0000190496, MDP0000190547, MDP0000190550, MDP0000190871, MDP0000191385, MDP0000191741, MDP0000192207, MDP0000192209, MDP0000192775, MDP0000193934, MDP0000193985, MDP0000194110, MDP0000194849, MDP0000194908, MDP0000194989, MDP0000195432, MDP0000195904,
MDP0000196054, MDP0000196070, MDP0000196107, MDP0000196767, MDP0000196817, MDP0000197127, MDP0000197515, MDP0000198243, MDP0000198741, MDP0000198757, MDP0000198817, MDP0000198955, MDP0000199029, MDP0000199084, MDP0000199321, MDP0000200364, MDP0000200563, MDP0000201428, MDP0000201436, MDP0000201499, MDP0000202287, MDP0000202333, MDP0000202551, MDP0000202627, MDP0000203679,
MDP0000204347, MDP0000205197, MDP0000205807, MDP0000205883, MDP0000206483, MDP0000207073, MDP0000207192, MDP0000207375, MDP0000207588, MDP0000207724, MDP0000207832, MDP0000207920, MDP0000208717, MDP0000208893, MDP0000209147, MDP0000209266, MDP0000209293, MDP0000209424, MDP0000209483, MDP0000210133, MDP0000212091, MDP0000212331, MDP0000212849, MDP0000212901, MDP0000213024,
MDP0000213166, MDP0000213812, MDP0000213979, MDP0000214403, MDP0000214614, MDP0000215028, MDP0000215587, MDP0000216052, MDP0000216106, MDP0000216393, MDP0000216418, MDP0000216696, MDP0000216705, MDP0000217414, MDP0000217451, MDP0000218786, MDP0000219841, MDP0000220100, MDP0000220128, MDP0000220137, MDP0000220168, MDP0000220242, MDP0000220526, MDP0000220630, MDP0000220880,
MDP0000220986, MDP0000221256, MDP0000221442, MDP0000221809, MDP0000221873, MDP0000221957, MDP0000222470, MDP0000222602, MDP0000222672, MDP0000222881, MDP0000222964, MDP0000222975, MDP0000223013, MDP0000223193, MDP0000223201, MDP0000224106, MDP0000224252, MDP0000224509, MDP0000224723, MDP0000224847, MDP0000225068, MDP0000226035, MDP0000227124, MDP0000227289, MDP0000228662,
MDP0000228692, MDP0000228710, MDP0000229285, MDP0000230092, MDP0000230215, MDP0000230253, MDP0000230434, MDP0000230587, MDP0000230727, MDP0000230995, MDP0000231692, MDP0000231812, MDP0000232028, MDP0000232111, MDP0000232307, MDP0000232326, MDP0000232328, MDP0000233037, MDP0000234409, MDP0000234620, MDP0000234621, MDP0000235013, MDP0000235685, MDP0000237026, MDP0000237848,
MDP0000237864, MDP0000238668, MDP0000238718, MDP0000238949, MDP0000239152, MDP0000239437, MDP0000240209, MDP0000240530, MDP0000241200, MDP0000241380, MDP0000242263, MDP0000242601, MDP0000242934, MDP0000243173, MDP0000244511, MDP0000244932, MDP0000244965, MDP0000244982, MDP0000245076, MDP0000245324, MDP0000245405, MDP0000245498, MDP0000245560, MDP0000245757, MDP0000246856,
MDP0000246935, MDP0000247601, MDP0000247729, MDP0000248723, MDP0000249147, MDP0000249192, MDP0000249502, MDP0000249561, MDP0000249804, MDP0000250536, MDP0000250782, MDP0000250988, MDP0000251432, MDP0000251786, MDP0000252018, MDP0000252316, MDP0000252784, MDP0000252934, MDP0000253140, MDP0000253234, MDP0000253264, MDP0000253371, MDP0000254554, MDP0000254577, MDP0000254589,
MDP0000254705, MDP0000254762, MDP0000255141, MDP0000255626, MDP0000255884, MDP0000256738, MDP0000256949, MDP0000257201, MDP0000257227, MDP0000257355, MDP0000258262, MDP0000259786, MDP0000259880, MDP0000259887, MDP0000259975, MDP0000260294, MDP0000261291, MDP0000261435, MDP0000261522, MDP0000261668, MDP0000261749, MDP0000262518, MDP0000262661, MDP0000262710, MDP0000262871,
MDP0000263298, MDP0000263654, MDP0000264606, MDP0000264750, MDP0000264835, MDP0000265328, MDP0000265416, MDP0000265521, MDP0000265832, MDP0000265875, MDP0000266144, MDP0000266169, MDP0000266487, MDP0000266646, MDP0000266650, MDP0000266830, MDP0000266895, MDP0000266908, MDP0000267592, MDP0000268092, MDP0000268391, MDP0000268711, MDP0000268916, MDP0000269551, MDP0000269941,
MDP0000269950, MDP0000270233, MDP0000270249, MDP0000270443, MDP0000270476, MDP0000270727, MDP0000270731, MDP0000271344, MDP0000271370, MDP0000271525, MDP0000271658, MDP0000272542, MDP0000272600, MDP0000272976, MDP0000273104, MDP0000273164, MDP0000273409, MDP0000273481, MDP0000273548, MDP0000273938, MDP0000275030, MDP0000275058, MDP0000275910, MDP0000275913, MDP0000275953,
MDP0000276207, MDP0000276433, MDP0000277628, MDP0000277643, MDP0000277688, MDP0000278787, MDP0000279235, MDP0000279611, MDP0000279939, MDP0000280260, MDP0000280921, MDP0000281120, MDP0000281141, MDP0000282375, MDP0000282397, MDP0000283038, MDP0000283789, MDP0000284252, MDP0000284842, MDP0000286055, MDP0000286224, MDP0000286230, MDP0000286452, MDP0000286544, MDP0000288533,
MDP0000288746, MDP0000288752, MDP0000288808, MDP0000289043, MDP0000289119, MDP0000289242, MDP0000289556, MDP0000289858, MDP0000290964, MDP0000290986, MDP0000291073, MDP0000291495, MDP0000291574, MDP0000291955, MDP0000292029, MDP0000292132, MDP0000292229, MDP0000292756, MDP0000292855, MDP0000293103, MDP0000293935, MDP0000294492, MDP0000294856, MDP0000295688, MDP0000295757,
MDP0000297567, MDP0000297875, MDP0000298499, MDP0000298804, MDP0000299118, MDP0000299180, MDP0000299181, MDP0000299198, MDP0000299884, MDP0000300177, MDP0000300402, MDP0000300497, MDP0000300756, MDP0000301376, MDP0000301405, MDP0000301927, MDP0000302027, MDP0000302311, MDP0000302496, MDP0000302778, MDP0000302970, MDP0000303240, MDP0000303529, MDP0000303658, MDP0000303694,
MDP0000303722, MDP0000303737, MDP0000304404, MDP0000304933, MDP0000305096, MDP0000305112, MDP0000305144, MDP0000305280, MDP0000305665, MDP0000305942, MDP0000306424, MDP0000306723, MDP0000306801, MDP0000307005, MDP0000307178, MDP0000307311, MDP0000307739, MDP0000307836, MDP0000308336, MDP0000308722, MDP0000308820, MDP0000308844, MDP0000308870, MDP0000309805, MDP0000310277,
MDP0000310475, MDP0000310945, MDP0000311133, MDP0000311617, MDP0000311865, MDP0000312169, MDP0000312382, MDP0000312450, MDP0000312505, MDP0000312601, MDP0000312998, MDP0000313154, MDP0000313787, MDP0000314371, MDP0000314472, MDP0000315557, MDP0000315579, MDP0000317313, MDP0000318339, MDP0000318624, MDP0000318654, MDP0000318860, MDP0000318861, MDP0000319105, MDP0000319472,
MDP0000319563, MDP0000319655, MDP0000319726, MDP0000319956, MDP0000320438, MDP0000320533, MDP0000320775, MDP0000320804, MDP0000321180, MDP0000321483, MDP0000321792, MDP0000323033, MDP0000323987, MDP0000324166, MDP0000327175, MDP0000329846, MDP0000332648, MDP0000333926, MDP0000334850, MDP0000336088, MDP0000336576, MDP0000337931, MDP0000338909, MDP0000341973, MDP0000344582,
MDP0000345238, MDP0000346447, MDP0000346746, MDP0000348011, MDP0000350386, MDP0000350707, MDP0000350845, MDP0000351627, MDP0000351634, MDP0000352639, MDP0000352658, MDP0000354371, MDP0000355117, MDP0000357306, MDP0000357782, MDP0000357871, MDP0000358246, MDP0000358693, MDP0000359001, MDP0000359154, MDP0000359472, MDP0000359772, MDP0000359879, MDP0000360017, MDP0000360018,
MDP0000360126, MDP0000360169, MDP0000360218, MDP0000361244, MDP0000361245, MDP0000363724, MDP0000363818, MDP0000365013, MDP0000367919, MDP0000369858, MDP0000371918, MDP0000377846, MDP0000378491, MDP0000386723, MDP0000388075, MDP0000389969, MDP0000390104, MDP0000390429, MDP0000392283, MDP0000394168, MDP0000396488, MDP0000397540, MDP0000399807, MDP0000404832, MDP0000408179,
MDP0000409645, MDP0000410437, MDP0000412888, MDP0000415893, MDP0000416466, MDP0000418876, MDP0000420565, MDP0000421526, MDP0000424951, MDP0000432072, MDP0000444794, MDP0000445026, MDP0000446051, MDP0000446914, MDP0000450565, MDP0000454269, MDP0000455154, MDP0000456084, MDP0000456855, MDP0000457624, MDP0000459828, MDP0000460502, MDP0000463384, MDP0000466683, MDP0000467552,
MDP0000469256, MDP0000472684, MDP0000474349, MDP0000478494, MDP0000480926, MDP0000481972, MDP0000482124, MDP0000483540, MDP0000483875, MDP0000485977, MDP0000487488, MDP0000493374, MDP0000493647, MDP0000494582, MDP0000496027, MDP0000497680, MDP0000508133, MDP0000511528, MDP0000511689, MDP0000513876, MDP0000514027, MDP0000519630, MDP0000523183, MDP0000539525, MDP0000542713,
MDP0000546342, MDP0000550049, MDP0000558468, MDP0000563853, MDP0000564592, MDP0000564969, MDP0000565338, MDP0000571531, MDP0000571954, MDP0000572106, MDP0000572242, MDP0000573922, MDP0000574222, MDP0000575355, MDP0000578211, MDP0000580263, MDP0000580327, MDP0000580653, MDP0000580803, MDP0000581271, MDP0000581426, MDP0000581473, MDP0000581845, MDP0000587802, MDP0000591819,
MDP0000600580, MDP0000602648, MDP0000605482, MDP0000610678, MDP0000611653, MDP0000615109, MDP0000621947, MDP0000622085, MDP0000623166, MDP0000630155, MDP0000631762, MDP0000632704, MDP0000634668, MDP0000638242, MDP0000638375, MDP0000639167, MDP0000639265, MDP0000639838, MDP0000642594, MDP0000642889, MDP0000646902, MDP0000649644, MDP0000651991, MDP0000652415, MDP0000658102,
MDP0000658961, MDP0000659818, MDP0000662684, MDP0000665114, MDP0000665685, MDP0000666604, MDP0000668122, MDP0000668608, MDP0000669084, MDP0000670900, MDP0000672208, MDP0000673070, MDP0000675905, MDP0000675952, MDP0000678479, MDP0000680575, MDP0000681081, MDP0000686192, MDP0000687787, MDP0000689898, MDP0000690401, MDP0000696816, MDP0000697530, MDP0000698710, MDP0000702385,
MDP0000703486, MDP0000703867, MDP0000706697, MDP0000709635, MDP0000710146, MDP0000713045, MDP0000716081, MDP0000716366, MDP0000719793, MDP0000722255, MDP0000722589, MDP0000723101, MDP0000726267, MDP0000727481, MDP0000729655, MDP0000731031, MDP0000731537, MDP0000734325, MDP0000735902, MDP0000736248, MDP0000744050, MDP0000744614, MDP0000748068, MDP0000750385, MDP0000750914,
MDP0000752328, MDP0000755938, MDP0000757075, MDP0000757615, MDP0000759061, MDP0000759984, MDP0000766130, MDP0000766879, MDP0000768891, MDP0000770724, MDP0000773314, MDP0000773784, MDP0000774785, MDP0000779322, MDP0000779346, MDP0000780958, MDP0000787281, MDP0000787766, MDP0000790125, MDP0000795376, MDP0000796501, MDP0000798019, MDP0000800451, MDP0000801244, MDP0000808967,
MDP0000809488, MDP0000809934, MDP0000810460, MDP0000812208, MDP0000814649, MDP0000815644, MDP0000816843, MDP0000818363, MDP0000819440, MDP0000820365, MDP0000828412, MDP0000828654, MDP0000829665, MDP0000829787, MDP0000832540, MDP0000833376, MDP0000834499, MDP0000835638, MDP0000836141, MDP0000836293, MDP0000839165, MDP0000840536, MDP0000841489, MDP0000844943, MDP0000848364,
MDP0000850531, MDP0000851070, MDP0000851476, MDP0000851478, MDP0000853274, MDP0000853654, MDP0000854166, MDP0000855442, MDP0000858052, MDP0000862371, MDP0000864349, MDP0000865714, MDP0000867916, MDP0000868388, MDP0000869137, MDP0000871177, MDP0000871412, MDP0000875237, MDP0000875341, MDP0000875481, MDP0000875973, MDP0000876744, MDP0000877281, MDP0000878101, MDP0000886356,
MDP0000889413, MDP0000889819, MDP0000891417, MDP0000892891, MDP0000893506, MDP0000895251, MDP0000896377, MDP0000897125, MDP0000898762, MDP0000899158, MDP0000903083, MDP0000903197, MDP0000904421, MDP0000904532, MDP0000906875, MDP0000907486, MDP0000910814, MDP0000910818, MDP0000911051, MDP0000915256, MDP0000919962, MDP0000923711, MDP0000925405, MDP0000926265, MDP0000927811,
MDP0000929655, MDP0000930114, MDP0000932292, MDP0000932976, MDP0000935952, MDP0000945169, MDP0000949453, MDP0000950445, MDP0000951215
